A KEGG organism pathway
Organism: Acetivibrio saccincola (Prokaryotes > Bacteria > Clostridia > Acetivibrio)
The steps and any description are KEGG's general ones. This genome's genes are matched to them by orthology.

Genes:
* tagO (HVS_15795): putative undecaprenyl-phosphate N-acetylglucosaminyl 1-phosphate transferase [K02851; EC 2.7.8.33, 2.7.8.35]
* patA1 (HVS_10765): Peptidoglycan O-acetyltransferase [K19294]
* mshA1 (HVS_04260): D-inositol 3-phosphate glycosyltransferase [K20999]
* cysE (HVS_15985): Serine acetyltransferase [K00640; EC 2.3.1.30]

This pathway is Exopolysaccharide biosynthesis - Acetivibrio saccincola.
KEGG pathway hsc00543
Class: Metabolism > Glycan biosynthesis and metabolism
